RNA biosynthesis > transcriptional regulation > transcriptional repression
Panicum hallii, MapMan bin assignment (PLAZA 5.0)

Identifier: 15.5.51
Parent bin: RNA biosynthesis > transcriptional regulation
Child terms with annotated genes: RNA biosynthesis > transcriptional regulation > transcriptional repression > transcriptional co-repressor (TPL/TPR) (3); RNA biosynthesis > transcriptional regulation > transcriptional repression > transcriptional co-repressor (ECAP) (2); RNA biosynthesis > transcriptional regulation > transcriptional repression > transcriptional co-repressor (AFP/NINJA) (4); RNA biosynthesis > transcriptional regulation > transcriptional repression > transcriptional repressor (TIE/SPL) (5); RNA biosynthesis > transcriptional regulation > transcriptional repression > transcriptional repressor (NF-X1) (2); RNA biosynthesis > transcriptional regulation > transcriptional repression > LEUNIG-SEUSS repressor complex (10)

RNA biosynthesis > transcriptional regulation > transcriptional repression > transcriptional co-repressor (TPL/TPR) (3):
- Pahal.6G043000
- Pahal.9G528200
- Pahal.5G430100

RNA biosynthesis > transcriptional regulation > transcriptional repression > transcriptional co-repressor (ECAP) (2):
Pahal.5G154300, Pahal.4G120700

RNA biosynthesis > transcriptional regulation > transcriptional repression > transcriptional co-repressor (AFP/NINJA) (4):
Pahal.2G439600 Pahal.3G184700 Pahal.9G428600 Pahal.9G554300

RNA biosynthesis > transcriptional regulation > transcriptional repression > transcriptional repressor (TIE/SPL) (5):
Pahal.3G184400, Pahal.3G224200, Pahal.5G208200, Pahal.5G519000, Pahal.5G533600

RNA biosynthesis > transcriptional regulation > transcriptional repression > transcriptional repressor (NF-X1) (2):
Pahal.4G276000, Pahal.5G482300

RNA biosynthesis > transcriptional regulation > transcriptional repression > LEUNIG-SEUSS repressor complex (10):
Pahal.1G443300, Pahal.2G036900, Pahal.3G051800, Pahal.3G496100, Pahal.4G345700, Pahal.5G250400, Pahal.5G250500, Pahal.5G495300, Pahal.8G063500, Pahal.9G001600
